Murein Biosynthesis in Marivita hallyeonensis DSM 29431
Subsystem of EMBL GEMs Marivita hallyeonensis DSM 29431, a genome-scale metabolic model of Marivita hallyeonensis DSM 29431. It holds 11 reactions and 8 genes.
The model file names no subsystems; reactions are grouped by the subsystem or pathway that their identifiers have in BiGG, VMH, KEGG or MetaCyc, so a group may be only a fragment of its pathway.

reaction | equation | compartment | EC | gene rule | PMID
Murein D,D-carboxypeptidase (murein5p3p) (periplasm) | H2O + Two linked disacharide pentapeptide and tripeptide murein units (uncrosslinked, middle of chain) -> D-Alanine + Two linked disacharide tetrapeptide and tripeptide murein units (uncrosslinked, middle of chain) | periplasm | 3.4.16.4 | WP_072775919.1 or WP_072776320.1 or WP_072779013.1 | -
Murein polymerizing transglycosylase | 2 Undecaprenyl-diphospho-N-acetylmuramoyl-(N-acetylglucosamine)-L-ala-D-glu-meso-2,6-diaminopimeloyl-D-ala-D-ala [cytosol] -> 2 H+ [cytosol] + 2 Undecaprenyl diphosphate [cytosol] + Two linked disacharide pentapeptide murein units (uncrosslinked, middle of chain) [periplasm] | several | - | WP_072776543.1 or WP_072777056.1 or WP_072777548.1 | -
Murein crosslinking transpeptidase 1A:(A2pm->D-ala) (periplasm) | Two linked disacharide pentapeptide murein units (uncrosslinked, middle of chain) -> D-Alanine + Two disacharide linked murein units, pentapeptide crosslinked tetrapeptide (A2pm->D-ala) (middle of chain) | periplasm | - | WP_072779464.1 | -
Murein D,D-carboxypeptidase (murein5px4p) (periplasm) | H2O + Two disacharide linked murein units, pentapeptide crosslinked tetrapeptide (A2pm->D-ala) (middle of chain) -> D-Alanine + Two disacharide linked murein units, tetrapeptide corsslinked tetrapeptide (A2pm->D-ala) (middle of chain) | periplasm | 3.4.16.4 | WP_072775919.1 or WP_072776320.1 or WP_072779013.1 | -
Murein crosslinking transpeptidase 1B:(A2pm->A2pm) (periplasm) | Two linked disacharide pentapeptide murein units (uncrosslinked, middle of chain) -> D-Alanyl-D-alanine + Two disacharide linked murein units, pentapeptide corsslinked tripeptide (A2pm->A2pm) (middle of chain) | periplasm | - | WP_072779464.1 | -
Murein L,D-carboxypeptidase (murein5px3p) (periplasm) | H2O + Two disacharide linked murein units, pentapeptide corsslinked tripeptide (A2pm->A2pm) (middle of chain) -> D-Alanyl-D-alanine + Two disacharide linked murein units, tripeptide crosslinked tripeptide (A2pm->A2pm) (middle of chain) | periplasm | 3.4.17.13 | - | -
Murein D,D-carboxypeptidase (murein5p5p) (periplasm) | H2O + Two linked disacharide pentapeptide murein units (uncrosslinked, middle of chain) -> D-Alanine + Two linked disacharide pentapeptide and tetrapeptide murein units (uncrosslinked, middle of chain) | periplasm | 3.4.16.4 | WP_072775919.1 or WP_072776320.1 or WP_072779013.1 | -
Murein D,D-carboxypeptidase (murein5p4p) (periplasm) | H2O + Two linked disacharide pentapeptide and tetrapeptide murein units (uncrosslinked, middle of chain) -> D-Alanine + Two linked disacharide tetrapeptide murein units (uncrosslinked, middle of chain) | periplasm | 3.4.16.4 | WP_072775919.1 or WP_072776320.1 or WP_072779013.1 | -
Murein polymerizing transglycosylase 2 (three linked units) | Undecaprenyl-diphospho-N-acetylmuramoyl-(N-acetylglucosamine)-L-ala-D-glu-meso-2,6-diaminopimeloyl-D-ala-D-ala [cytosol] + Two linked disacharide pentapeptide murein units (uncrosslinked, middle of chain) [periplasm] -> H+ [cytosol] + Undecaprenyl diphosphate [cytosol] + Three linked disacharide pentapeptide murein units (uncrosslinked, middle of chain) [periplasm] | several | - | WP_072777701.1 | -
Murein crosslinking transpeptidase 1A:(A2pm->D-ala) (periplasm) | Three linked disacharide pentapeptide murein units (uncrosslinked, middle of chain) -> 2 D-Alanine + Three disacharide linked murein units (pentapeptide crosslinked tetrapeptide (A2pm->D-ala) tetrapeptide corsslinked tetrapeptide (A2pm->D-ala)) (middle of chain) | periplasm | - | WP_072779464.1 | -
Murein D,D-carboxypeptidase (murein5px4px4p) (periplasm) | H2O + Three disacharide linked murein units (pentapeptide crosslinked tetrapeptide (A2pm->D-ala) tetrapeptide corsslinked tetrapeptide (A2pm->D-ala)) (middle of chain) -> D-Alanine + Three disacharide linked murein units (tetrapeptide crosslinked tetrapeptide (A2pm->D-ala) & tetrapeptide corsslinked tetrapeptide (A2pm->D-ala)) (middle of chain) | periplasm | 3.4.16.4 | WP_072775919.1 or WP_072776320.1 or WP_072779013.1 | -

Genes: WP_072779464.1, WP_072775919.1, WP_072776320.1, WP_072779013.1, WP_072776543.1, WP_072777056.1, WP_072777548.1, WP_072777701.1